Organism: Rickettsia montanensis str. OSU 85-930. Proteins placed by automatic annotation (unreviewed entries).

Member: enoyl-[acyl-carrier-protein] reductase (NADH) (EC 1.3.1.9). Genes: MCI_06690 (H8KDD2)
  a 2,3-saturated acyl-[ACP] + NAD(+) = a (2E)-enoyl-[ACP] + NADH + H(+) [RHEA:10240]
Member: beta-ketoacyl-[acyl-carrier-protein] synthase III (EC 2.3.1.180). Genes: fabH (MCI_03230, H8KCY9)
  malonyl-[ACP] + acetyl-CoA + H(+) = 3-oxobutanoyl-[ACP] + CO2 + CoA [RHEA:12080]
Member: 3-oxoacyl-[acyl-carrier-protein] reductase (EC 1.1.1.100). Genes: fabG (MCI_03160, H8KCX5)
  a (3R)-hydroxyacyl-[ACP] + NADP(+) = a 3-oxoacyl-[ACP] + NADPH + H(+) [RHEA:17397]
Member: beta-ketoacyl-[acyl-carrier-protein] synthase I (EC 2.3.1.41); beta-ketoacyl-[acyl-carrier-protein] synthase II (EC 2.3.1.179). Genes: MCI_03170 (H8KCX7)
  a fatty acyl-[ACP] + malonyl-[ACP] + H(+) = a 3-oxoacyl-[ACP] + holo-[ACP] + CO2 [RHEA:22836]
  (9Z)-hexadecenoyl-[ACP] + malonyl-[ACP] + H(+) = 3-oxo-(11Z)-octadecenoyl-[ACP] + holo-[ACP] + CO2 [RHEA:55040]
Other members. Genes: acpP (MCI_03165, H8KCX6)

Pathway: fatty acid biosynthesis (lipid metabolism) in Rickettsia montanensis str. OSU 85-930.
